Phenylpropanoid biosynthesis in Phytophthora infestans (strain T30-4)
Subsystem of Path2Models BMID000000140564, a genome-scale metabolic model of Phytophthora infestans (strain T30-4). It holds 1 reaction and 3 genes.
The model assigns no subsystems; reactions are grouped by the KEGG pathway of their KEGG reaction, so a group may be only a fragment of its pathway. Arrows are two-way because the pipeline did not curate directions.

1. beta-D-Glucosyl-2-coumarinate glucohydrolase, EC 3.2.1.21
   H2O + cis-beta-D-glucosyl-2-hydroxycinnamate <-> cis-2-coumarate + D-glucopyranose  (intracellular)
   Genes: PITG_03136 or PITG_15791 or PITG_18069

Genes: PITG_03136, PITG_15791, PITG_18069